A KEGG organism pathway
Organism: Rickettsia parkeri (Prokaryotes > Bacteria > Alphaproteobacteria > Rickettsia)
The steps and any description are KEGG's general ones. This genome's genes are matched to them by orthology.

[Reaction sequence 1]
1) Pyruvate + Thiamin diphosphate => 2-(alpha-Hydroxyethyl)thiamine diphosphate. Pyruvate + Thiamin diphosphate <=> 2-(alpha-Hydroxyethyl)thiamine diphosphate + CO2 (R00014, EC 1.2.4.1). Catalysed by pyruvate dehydrogenase E1 component subunit alpha: MC1_01935; pyruvate dehydrogenase E1 component subunit beta: MC1_01940.
2) 2-(alpha-Hydroxyethyl)thiamine diphosphate + Enzyme N6-(lipoyl)lysine <=> [Dihydrolipoyllysine-residue acetyltransferase] S-acetyldihydrolipoyllysine + Thiamin diphosphate (R03270, EC 1.2.4.1). Catalysed by pyruvate dehydrogenase E1 component subunit alpha: MC1_01935; pyruvate dehydrogenase E1 component subunit beta: MC1_01940.
3) [Dihydrolipoyllysine-residue acetyltransferase] S-acetyldihydrolipoyllysine => Acetyl-CoA + Enzyme N6-(dihydrolipoyl)lysine. Acetyl-CoA + Enzyme N6-(dihydrolipoyl)lysine <=> CoA + [Dihydrolipoyllysine-residue acetyltransferase] S-acetyldihydrolipoyllysine (R02569, EC 2.3.1.12). Catalysed by pyruvate dehydrogenase E2 component (dihydrolipoyllysine-residue acetyltransferase): MC1_03885.
Alternative to steps 1-3: Pyruvate => Acetyl-CoA. Pyruvate + CoA + NAD+ <=> Acetyl-CoA + CO2 + NADH + H+ (R00209, EC 1.2.1.104). Catalysed by pyruvate dehydrogenase E1 component subunit alpha: MC1_01935; pyruvate dehydrogenase E1 component subunit beta: MC1_01940; dihydrolipoyl dehydrogenase: MC1_04350, MC1_06830; pyruvate dehydrogenase E2 component (dihydrolipoyllysine-residue acetyltransferase): MC1_03885.
4) Enzyme N6-(dihydrolipoyl)lysine <=> Enzyme N6-(lipoyl)lysine. Enzyme N6-(dihydrolipoyl)lysine + NAD+ <=> Enzyme N6-(lipoyl)lysine + NADH + H+ (R07618, EC 1.8.1.4). Catalysed by dihydrolipoyl dehydrogenase: MC1_04350, MC1_06830.

[Reaction sequence 2]
1) Octanoyl-[acp] => [Lipoyl-carrier protein E2]-N6-octanoyl-L-lysine. Octanoyl-[acp] + Lipoyl-carrier protein E2 <=> [Lipoyl-carrier protein E2]-N6-octanoyl-L-lysine + Acyl-carrier protein (R12427, EC 2.3.1.181). Catalysed by lipoyl(octanoyl) transferase: MC1_07515.
2) [Lipoyl-carrier protein E2]-N6-octanoyl-L-lysine => Enzyme N6-(dihydrolipoyl)lysine. [Lipoyl-carrier protein E2]-N6-octanoyl-L-lysine + [Fe-S] cluster scaffold protein carrying a [4Fe-4S]2+ cluster + 2 S-Adenosyl-L-methionine + 2 Reduced [2Fe-2S] ferredoxin + 8 H+ <=> Enzyme N6-(dihydrolipoyl)lysine + [Fe-S] cluster scaffold protein + 2 Hydrogen sulfide + 4 Fe2+ + 2 L-Methionine + 2 5'-Deoxyadenosine + 2 Oxidized [2Fe-2S] ferredoxin (R12423, EC 2.8.1.8). Catalysed by lipoyl synthase: MC1_06385.
3) From the substrate of step 1: Octanoyl-[acp] => [Glycine cleavage system H]-N6-octanoyl-L-lysine. Octanoyl-[acp] + Glycine cleavage system H <=> [Glycine cleavage system H]-N6-octanoyl-L-lysine + Acyl-carrier protein (R12428, EC 2.3.1.181). Catalysed by lipoyl(octanoyl) transferase: MC1_07515.
4) [Glycine cleavage system H]-N6-octanoyl-L-lysine => Dihydrolipoylprotein. [Glycine cleavage system H]-N6-octanoyl-L-lysine + [Fe-S] cluster scaffold protein carrying a [4Fe-4S]2+ cluster + 2 S-Adenosyl-L-methionine + 2 Reduced [2Fe-2S] ferredoxin + 8 H+ <=> Dihydrolipoylprotein + [Fe-S] cluster scaffold protein + 2 Hydrogen sulfide + 4 Fe2+ + 2 L-Methionine + 2 5'-Deoxyadenosine + 2 Oxidized [2Fe-2S] ferredoxin (R12424, EC 2.8.1.8). Catalysed by lipoyl synthase: MC1_06385.

[Further reactions]
Dihydrolipoylprotein <=> Lipoylprotein. Dihydrolipoylprotein + NAD+ <=> Lipoylprotein + NADH + H+ (R03815, EC 1.8.1.4). Catalysed by dihydrolipoyl dehydrogenase: MC1_04350, MC1_06830.
2-Oxoglutarate + Thiamin diphosphate => 3-Carboxy-1-hydroxypropyl-ThPP. 2-Oxoglutarate + Thiamin diphosphate <=> 3-Carboxy-1-hydroxypropyl-ThPP + CO2 (R00621, EC 1.2.4.2). Catalysed by 2-oxoglutarate dehydrogenase E1 component: sucA (MC1_01290).
3-Carboxy-1-hydroxypropyl-ThPP + Enzyme N6-(lipoyl)lysine <=> [Dihydrolipoyllysine-residue succinyltransferase] S-succinyldihydrolipoyllysine + Thiamin diphosphate (R03316, EC 1.2.4.2). Catalysed by 2-oxoglutarate dehydrogenase E1 component: sucA.
[Dihydrolipoyllysine-residue succinyltransferase] S-glutaryldihydrolipoyllysine => Enzyme N6-(dihydrolipoyl)lysine + Glutaryl-CoA. Glutaryl-CoA + Enzyme N6-(dihydrolipoyl)lysine <=> CoA + [Dihydrolipoyllysine-residue succinyltransferase] S-glutaryldihydrolipoyllysine (R02571, EC 2.3.1.61). Catalysed by 2-oxoglutarate dehydrogenase E2 component (dihydrolipoamide succinyltransferase): MC1_01285.
[Dihydrolipoyllysine-residue succinyltransferase] S-succinyldihydrolipoyllysine => Succinyl-CoA + Enzyme N6-(dihydrolipoyl)lysine. Succinyl-CoA + Enzyme N6-(dihydrolipoyl)lysine <=> CoA + [Dihydrolipoyllysine-residue succinyltransferase] S-succinyldihydrolipoyllysine (R02570, EC 2.3.1.61). Catalysed by 2-oxoglutarate dehydrogenase E2 component (dihydrolipoamide succinyltransferase): MC1_01285.

Name of this pathway: Lipoic acid metabolism - Rickettsia parkeri
KEGG pathway rpp00785
Class: Metabolism > Metabolism of cofactors and vitamins

[Modules complete in this genome]
Pyruvate oxidation, pyruvate => acetyl-CoA (M00307)
Lipoic acid biosynthesis, plants and bacteria, octanoyl-ACP => dihydrolipoyl-E2/H (M00881)
